Organism: Cohnella candida. Proteins placed by automatic annotation (unreviewed entries).

Member: coproporphyrinogen III oxidase (coproporphyrin-forming) (EC 1.3.3.15). Genes: hemG (EAV92_03095, A0A3G3JTT7)
  coproporphyrinogen III + 3 O2 = coproporphyrin III + 3 H2O2 [RHEA:43436]
Member: coproporphyrin ferrochelatase (EC 4.99.1.9). Genes: cpfC (EAV92_03090, A0A3G3JVW9)
  Fe-coproporphyrin III + 2 H(+) = coproporphyrin III + Fe(2+) [RHEA:49572]

Pathway: protoheme biosynthesis (porphyrin-containing compound metabolism) in Cohnella candida.
